# ABC transporters - Lipotes vexillifer (Yangtze River dolphin)
KEGG pathway lve02010
Organism: Lipotes vexillifer (Yangtze River dolphin) (Eukaryotes > Animals > Mammals > Artiodactyla)
Projected from a reference pathway through KEGG orthologs, so not all of it need apply to this organism.
Class: Environmental Information Processing > Membrane transport

## Genes
* CFTR (103088529): cystic fibrosis transmembrane conductance regulator [K05031; EC 5.6.1.6]
* ABCC8 (103081595): ATP-binding cassette sub-family C member 8 isoform X1 [K05032]
* ABCC9 (103075798): ATP-binding cassette subfamily C (CFTR/MRP) member 9 [K05033]
* ABCA1 (103070957): ATP-binding cassette, subfamily A (ABC1), member 1 [K05641]
* ABCA2 (103078388): ATP-binding cassette, subfamily A (ABC1), member 2 [K05642]
* ABCA3 (103084313): ATP-binding cassette, subfamily A (ABC1), member 3 [K05643]
* ABCA4 (103086976): ATP-binding cassette, subfamily A (ABC1), member 4 [K05644]
* ABCA12 (103084789): ATP-binding cassette, subfamily A (ABC1), member 12 [K05646]
* ABCA13 (103088877): ATP binding cassette, subfamily A (ABC1), member 13 [K05647]
* ABCA5 (103069930): ATP-binding cassette, subfamily A (ABC1), member 5 [K05648]
* TAP1 (103084615): LOW QUALITY PROTEIN: antigen peptide transporter 1 [K05653; EC 7.4.2.14]
* TAP2 (103072764): LOW QUALITY PROTEIN: antigen peptide transporter 2 [K05654; EC 7.4.2.14]
* ABCB8 (103086713): ATP-binding cassette, subfamily B (MDR/TAP), member 8 [K05655]
* ABCB9 (103082637): ATP-binding cassette, subfamily B (MDR/TAP), member 9 [K05656]
* ABCB10 (103082252): ATP-binding cassette, subfamily B (MDR/TAP), member 10 [K05657]
* ABCB1 (103091243): multidrug resistance protein 1 [K05658; EC 7.6.2.2]
* ABCB4 (103088229): multidrug resistance protein 3 [K05659; EC 7.6.2.2]
* ABCB5 (103083163): ATP-binding cassette, subfamily B (MDR/TAP), member 5 [K05660]
* ABCB6 (103075101): ATP-binding cassette, subfamily B (MDR/TAP), member 6 [K05661]
* ABCB7 (103090722): ATP-binding cassette, subfamily B (MDR/TAP), member 7 [K05662]
* ABCB11 (103078359): ATP-binding cassette, subfamily B (MDR/TAP), member 11 [K05664]
* ABCC1 (103078230): multidrug resistance-associated protein 1 [K05665; EC 7.6.2.3]
* ABCC2 (103082826): LOW QUALITY PROTEIN: canalicular multispecific organic anion transporter 1 [K05666]
* ABCC3 (103090337): LOW QUALITY PROTEIN: canalicular multispecific organic anion transporter 2 [K05667]
* ABCC5 (103081284): multidrug resistance-associated protein 5 isoform X1 [K05668]
* ABCC6 (103070416): ATP-binding cassette, subfamily C (CFTR/MRP), member 6 [K05669]
* 103084410: ATP-binding cassette, subfamily C (CFTR/MRP), member 13 [K05670]
* ABCC11 (103090983): ATP-binding cassette, subfamily C (CFTR/MRP), member 11 [K05671]
* ABCC12 (103091260): ATP-binding cassette, subfamily C (CFTR/MRP), member 12 [K05672]
* ABCC4 (103074585): multidrug resistance-associated protein 4-like isoform X1 [K05673]
* ABCC10 (103084974): ATP-binding cassette, subfamily C (CFTR/MRP), member 10 [K05674]
* ABCD1 (103073225): ATP-binding cassette sub-family D member 1 [K05675; EC 7.6.2.4]
* ABCD2 (103076155): ATP-binding cassette sub-family D member 2 isoform X1 [K05676; EC 7.6.2.4]
* ABCD3 (103087519): ATP-binding cassette sub-family D member 3 isoform X1 [K05677; EC 7.6.2.4]
* ABCD4 (103078009): ATP-binding cassette sub-family D member 4 [K05678; EC 7.6.2.8]
* ABCG1 (103082666): ATP-binding cassette, subfamily G (WHITE), member 1 [K05679]
* ABCG4 (103083493): ATP-binding cassette, subfamily G (WHITE), member 4 [K05680]
* ABCG2 (103077788): ATP-binding cassette sub-family G member 2 isoform X1 [K05681]
* ABCG5 (103081061): ATP-binding cassette, subfamily G (WHITE), member 5 (sterolin 1) [K05683]
* ABCG8 (103081330): ATP-binding cassette, subfamily G (WHITE), member 8 (sterolin 2) [K05684]
* DEFB1 (103076504): beta-defensin 1 [K23125]
